Organism: Fragaria vesca
Source: MapMan bin assignment (PLAZA 5.0)

Genes assigned to this bin (1):
- FvH4_2g28590

MapMan bin: Solute transport > channels > MCU calcium uniporter complex > regulator component MICU
Identifier: 24.3.15.2
Parent bin: Solute transport > channels > MCU calcium uniporter complex
